4-amino-4-deoxy-beta-L-arabinose-lipid A biosynthesis in Ewingella americana

Class: Lipopolysaccharide metabolism. Proteins placed by automatic annotation (unreviewed entries).

Other members. Genes: arnT (EAH77_09225, A0A502GP19), arnT (EAH77_01105, A0A502GTY2)
